EMBL GEMs Pseudoxanthobacter soli DSM 19599: genome-scale metabolic model of Pseudoxanthobacter soli DSM 19599
Built automatically with CarveMe from the RefSeq genome (Machado et al. 2018, PMID 30192979).

The model has 1775 reactions, 1256 metabolites and 997 genes. Metabolites by compartment: cytosol 893, periplasm 204, extracellular space 159.
The model file names no subsystems; reactions are grouped by the subsystem or pathway that their identifiers have in BiGG, VMH, KEGG or MetaCyc, so a group may be only a fragment of its pathway.

Subsystems (reactions, genes):
- Exchange and demand reactions: 160, 0
- Transport, Inner Membrane: 152, 133
- Alternate Carbon Metabolism: 128, 109
- Cofactor and Prosthetic Group Biosynthesis: 126, 103
- Glycerophospholipid metabolism: 121, 17
- Cell Envelope Biosynthesis: 116, 49
- Nucleotide Salvage Pathway: 90, 69
- Transport, Outer Membrane Porin: 77, 3
- Transport: 71, 89
- Membrane Lipid Metabolism: 47, 25
- Inorganic Ion Transport and Metabolism: 45, 45
- Arginine and proline metabolism: 38, 38
- Transport, extracellular: 32, 18
- Murein Recycling: 30, 18
- Oxidative Phosphorylation: 23, 30
- Transport, Outer Membrane: 20, 6
- Purine and Pyrimidine Biosynthesis: 20, 21
- Tyrosine, Tryptophan, and Phenylalanine Metabolism: 20, 25
- Glycolysis / Gluconeogenesis: 18, 25
- Reactions with no subsystem: 18, 17
- Lysine metabolism: 16, 11
- PHAs Metabolism: 16, 2
- Aromatic Compounds Degradation, Toluene Pathway: 16, 7
- Valine, leucine, and isoleucine metabolism: 16, 21
- Histidine metabolism: 16, 21
- Methionine Metabolism: 14, 11
- Pentose phosphate pathway: 14, 20
- Folate Metabolism: 13, 13
- Threonine and Lysine Metabolism: 13, 22
- Lipopolysaccharide Biosynthesis / Recycling: 11, 10
- Murein Biosynthesis: 11, 8
- Pyruvate metabolism: 10, 13
- Cysteine Metabolism: 10, 21
- Glycine and Serine Metabolism: 10, 16
- Citric Acid Cycle: 9, 12
- Membrane Metabolism: 9, 1
- Alanine and Aspartate Metabolism: 8, 13
- Amino acids and related molecules: 8, 7
- Anaplerotic Reactions: 8, 10
- 4 hydroxyphenylacetate catabolism: 7, 7
- Vitamins and Cofactor Biosynthesis: 7, 5
- Phosphate and sulfur: 7, 1
- Amino Acid Metabolism: 6, 3
- Butanoate metabolism: 6, 5
- Carbohydrates and related molecules: 6, 3
- Methylglyoxal Metabolism: 6, 10
- Aromatic Compounds Degradation, B Ketoadipate pathway: 6, 10
- Glutamate metabolism: 6, 11
- Lipids: 5, 3
- Nitrogen metabolism: 5, 6
- Central Metabolism: 5, 9
- NAD Metabolism: 5, 4
- Sulfur metabolism: 4, 3
- Aromatic Compound degradation: 4, 2
- Fatty acid activation: 4, 1
- Fatty Acid Degradation: 3, 4
- TCA cycle: 3, 4
- Glycerolipid metabolism: 3, 6
- Folate biosynthesis: 3, 3
- Valine, leucine and isoleucine degradation: 3, 2
- Fatty Acid Metabolism: 3, 0
- Putative Transporters: 3, 1
- Galactose metabolism: 3, 1
- Glyoxylate Metabolism: 3, 3
- Glycine, serine, alanine, and threonine metabolism: 3, 4
- Pentose and glucuronate interconversions: 3, 2
- Glycolysis: 2, 2
- Aromatic Acid Breakdown: 2, 3
- Tyrosine metabolism: 2, 3
- Nucleotide Metabolism: 2, 3
- Nucleotides: 2, 3
- Thiamine metabolism: 2, 1
- Alternate Carbon and Nitrogen source, Amines and Polyamines Metabolism: 2, 3
- cyanophycin metabolism: 2, 2
- Pyrimidine catabolism: 2, 2
- Riboflavin metabolism: 2, 2
- Glyoxylate and dicarboxylate metabolism: 2, 5
- Pyrimidine metabolism: 2, 1
- Fructose and mannose metabolism: 2, 2
- Sugar Metabolism: 2, 1
- Biomass and maintenance functions: 2, 2
- Gluconeogenesis: 2, 3
- Respiration: 2, 2
- Nucleotides and nucleic acids: 2, 5
- Benzoate degradation: 1, 2
- Urea cycle and metabolism of amino groups: 1, 1
- Carbohydrate Metabolism: 1, 1
- Propanoate metabolism: 1, 2
- Pyruvate Met: 1, 1
- Purine metabolism (De novo): 1, 2
- Stickland Reaction: 1, 1
- Redox Metabolism: 1, 2
- Urea cycle/amino group metabolism: 1, 1
- Glycine, serine and threonine metabolism: 1, 2
- Other Amino Acid Metabolism: 1, 3
- Other function: 1, 1
- Fatty acid synthesis: 1, 0
- Methane metabolism: 1, 2
- Membrane bioenergetics: 1, 0
- Calvin cycle/Pentose phosphate pathway: 1, 1
- Purine metabolism: 1, 1
- Glutathione metabolism: 1, 1
- Channel-type facilitator: 1, 6
- Starch and sucrose metabolism: 1, 1
- Polyprenyl Metabolism: 1, 1
- Inositol phosphate metabolism: 1, 3
- 1 2 Propanediol Catabolism: 1, 1
- Inositol Metabolism: 1, 1
- Other: 1, 0
- Photorespiration/Glyoxylate Degredation: 1, 1
- Vitamin B6 metabolism: 1, 2
- Secondary transporters: 1, 0
- Alanine, aspartate and glutamate metabolism: 1, 1
- Oxidoreduction of electron transfer metabolites: 1, 1
- SUCC transport: 1, 1
- SUC transport: 1, 0
- Lipopolysaccharide biosynthesis: 1, 1
- Cofactor and Prosthetic Group Metabolism: 1, 4
- ATP-driven transport: 1, 5
- Tryptophan metabolism: 1, 3
- Transport, ABC system: 1, 5

Biomass reaction Biomass reaction: 0.000215957 10-Formyltetrahydrofolate + 0.497466 L-Alanine + 0.000215957 S-Adenosyl-L-methionine + 0.286451 L-Arginine + 0.233442 L-Asparagine + 0.233442 L-Aspartate + 52.4155 ATP + 0.00504062 Calcium + 0.00504062 Chloride + 0.000557809 Coenzyme A + 9.68419e-05 Co2+ + 0.129292 CTP + 0.000686609 Cu2+ + 0.0886878 L-Cysteine + 0.0253397 DATP + 0.0261638 DCTP + 0.0261638 DGTP + 0.0253397 DTTP + 0.000215957 Flavin adenine dinucleotide oxidized + 0.00650293 Fe2+ + 0.00756142 Fe3+ + 0.254849 L-Glutamine + 0.254849 L-Glutamate + 0.59329 Glycine + 0.208303 GTP + 47.0666 H2O + 0.0917461 L-Histidine + 0.281354 L-Isoleucine + 0.189029 Potassium + 0.436303 L-Leucine + 0.332324 L-Lysine + 0.148832 L-Methionine + 0.00840103 Magnesium + 0.000215957 5,10-Methylenetetrahydrofolate + 0.000669178 Mn2+ + 9.68419e-05 Menaquinol 8 + 0.00177318 Nicotinamide adenine dinucleotide + 0.000432883 Nicotinamide adenine dinucleotide phosphate + 0.179414 L-Phenylalanine + 0.214074 L-Proline + 0.000215957 Pyridoxal 5'-phosphate + 0.000215957 Riboflavin + 0.208977 L-Serine + 0.004201 Sulfate + 0.000215957 5,6,7,8-Tetrahydrofolate + 0.000215957 Thiamine diphosphate + 0.245675 L-Threonine + 0.0550478 L-Tryptophan + 0.133541 L-Tyrosine + 0.0968419 Undecaprenyl-diphospho-N-acetylmuramoyl-(N-acetylglucosamine)-L-ala-D-glu-meso-2,6-diaminopimeloyl-D-ala-D-ala + 0.139553 UTP + 0.409798 L-Valine + 0.000330231 Zinc => 52.2462 ADP + 52.2462 H+ + 52.242 Phosphate + 0.749462 Diphosphate